IMP biosynthesis via salvage pathway in Tengunoibacter tsumagoiensis

Class: Purine metabolism. Proteins placed by automatic annotation (unreviewed entries).

Sub-pathway: IMP from hypoxanthine
Step 1 of 1: hypoxanthine phosphoribosyltransferase (EC 2.4.2.8). Genes: KTT_09170 (A0A401ZVX8)
  IMP + diphosphate = hypoxanthine + 5-phospho-alpha-D-ribose 1-diphosphate [RHEA:17973]
  GMP + diphosphate = guanine + 5-phospho-alpha-D-ribose 1-diphosphate [RHEA:25424]
